L-arginine biosynthesis in Polynucleobacter kasalickyi

Class: Amino-acid biosynthesis. Proteins placed by automatic annotation (unreviewed entries).

Sub-pathway: N(2)-acetyl-L-ornithine from L-glutamate
Step 1 of 4: amino-acid N-acetyltransferase (EC 2.3.1.1). Genes: argA (SAMN06296008_11122, A0A1W2B182)
  L-glutamate + acetyl-CoA = N-acetyl-L-glutamate + CoA + H(+) [RHEA:24292]
Step 1 of 4: amino-acid N-acetyltransferase (EC 2.3.1.1); glutamate N-acetyltransferase (EC 2.3.1.35). Genes: argJ (SAMN06296008_10885, A0A1W2ADG4)
  L-glutamate + acetyl-CoA = N-acetyl-L-glutamate + CoA + H(+) [RHEA:24292]
  N(2)-acetyl-L-ornithine + L-glutamate = N-acetyl-L-glutamate + L-ornithine [RHEA:15349]
Step 2 of 4: acetylglutamate kinase (EC 2.7.2.8). Genes: argB (SAMN06296008_110120, A0A1W2AWN8)
  N-acetyl-L-glutamate + ATP = N-acetyl-L-glutamyl 5-phosphate + ADP [RHEA:14629]
Step 3 of 4: N-acetyl-gamma-glutamyl-phosphate reductase (EC 1.2.1.38). Genes: argC (SAMN06296008_103231, A0A1W1YQK4)
  N-acetyl-L-glutamate 5-semialdehyde + phosphate + NADP(+) = N-acetyl-L-glutamyl 5-phosphate + NADPH + H(+) [RHEA:21588]
Step 4 of 4: acetylornithine transaminase (EC 2.6.1.11). Genes: argD (SAMN06296008_10326, A0A1W1YH13)
  N(2)-acetyl-L-ornithine + 2-oxoglutarate = N-acetyl-L-glutamate 5-semialdehyde + L-glutamate [RHEA:18049]

Sub-pathway: carbamoyl phosphate from bicarbonate
Step 1 of 1: carbamoyl-phosphate synthase (glutamine-hydrolyzing) (EC 6.3.5.5). Genes: carA (SAMN06296008_106158, A0A1W1ZVF1)
  hydrogencarbonate + L-glutamine + 2 ATP + H2O = carbamoyl phosphate + L-glutamate + 2 ADP + phosphate + 2 H(+) [RHEA:18633]
  L-glutamine + H2O = L-glutamate + NH4(+) [RHEA:15889]
Step 1 of 1: carbamoyl-phosphate synthase (glutamine-hydrolyzing) (EC 6.3.5.5); carbamoyl-phosphate synthase (ammonia) (EC 6.3.4.16). Genes: carB (SAMN06296008_106159, A0A1W1ZVD6)
  hydrogencarbonate + L-glutamine + 2 ATP + H2O = carbamoyl phosphate + L-glutamate + 2 ADP + phosphate + 2 H(+) [RHEA:18633]
  hydrogencarbonate + NH4(+) + 2 ATP = carbamoyl phosphate + 2 ADP + phosphate + 2 H(+) [RHEA:18029]

Sub-pathway: L-arginine from L-ornithine and carbamoyl phosphate
Step 1 of 3: ornithine carbamoyltransferase (EC 2.1.3.3). Genes: SAMN06296008_10358 (A0A1W1YGS3)
  carbamoyl phosphate + L-ornithine = L-citrulline + phosphate + H(+) [RHEA:19513]
Step 2 of 3: argininosuccinate synthase (EC 6.3.4.5). Genes: argG (SAMN06296008_10357, A0A1W1YGW9)
  L-citrulline + L-aspartate + ATP = 2-(N(omega)-L-arginino)succinate + AMP + diphosphate + H(+) [RHEA:10932]
Step 3 of 3: argininosuccinate lyase (EC 4.3.2.1). Genes: argH (SAMN06296008_10674, A0A1W1ZQG9)
  2-(N(omega)-L-arginino)succinate = fumarate + L-arginine [RHEA:24020]
